Organism: Glycine max
Source: MapMan bin assignment (MapMan store resource 533)

Sphingoid kinase (2):
- LOC100788629 (sphingoid long-chain bases kinase 1)
- LOC100800104 (sphingoid long-chain bases kinase 1)

Sphingoid kinase (2):
- LOC100792824 (sphingoid long-chain bases kinase 2, mitochondrial)
- LOC100797012 (sphingoid long-chain bases kinase 2, mitochondrial)

Sphingoid phosphatase (2):
LOC100778490 LOC100807865

Lyase (2):
LOC100794395, LOC100794743

MapMan bin: Lipid metabolism > sphingolipid metabolism > sphingolipid phosphorylation > long-chain base phosphate metabolism
Identifier: 5.4.5.3
Parent bin: Lipid metabolism > sphingolipid metabolism > sphingolipid phosphorylation
Child terms with annotated genes: Lipid metabolism > sphingolipid metabolism > sphingolipid phosphorylation > long-chain base phosphate metabolism > sphingoid long-chain base kinase (LCBK1) (2); Lipid metabolism > sphingolipid metabolism > sphingolipid phosphorylation > long-chain base phosphate metabolism > sphingoid long-chain base kinase (LCBK2) (2); Lipid metabolism > sphingolipid metabolism > sphingolipid phosphorylation > long-chain base phosphate metabolism > sphingoid long-chain base phosphate phosphatase (SPP1) (2); Lipid metabolism > sphingolipid metabolism > sphingolipid phosphorylation > long-chain base phosphate metabolism > sphingosine-1-phosphate lyase (DPL1) (2)
